Protein modification > phosphorylation > protein serine/threonine phosphatase superfamily > PPM/PP2C Mn/Mg-dependent phosphatase families > clade H phosphatase
Lactuca sativa, MapMan bin assignment (PLAZA 5.0)

Identifier: 18.4.25.2.8
Parent bin: Protein modification > phosphorylation > protein serine/threonine phosphatase superfamily > PPM/PP2C Mn/Mg-dependent phosphatase families

Genes assigned to this bin (8):
Lsat_1_v5_gn_4_14880, Lsat_1_v5_gn_4_125000, Lsat_1_v5_gn_3_62541, Lsat_1_v5_gn_7_73241, Lsat_1_v5_gn_6_113680, Lsat_1_v5_gn_2_14501, Lsat_1_v5_gn_1_20960, Lsat_1_v5_gn_7_6240
